# GRMZM2G109354 targets

Organism: Zea mays
Source: PlantRegMap
Method: promoter motif matches that lie in conserved elements or pass the FunTFBS conservation filter

Targets with a functional binding site (FunTFBS) (8):
AC187243.3_FG005, GRMZM2G040924, GRMZM2G048740, GRMZM2G050080, GRMZM2G112623, GRMZM2G139977, GRMZM2G179444, sbp16

Targets with a motif in a conserved element (42):
GRMZM2G179638, GRMZM2G109753, GRMZM2G122607, GRMZM2G050939, GRMZM2G102000, GRMZM2G353921, GRMZM2G131176, GRMZM5G891159, AC234575.1_FG003, GRMZM2G017593, GRMZM2G156145, GRMZM2G386995, GRMZM2G112251, GRMZM2G470556, GRMZM2G363926, GRMZM5G829145, AC211276.4_FG008, GRMZM2G050842, GRMZM2G029506, AC196059.3_FG003, GRMZM2G044442, GRMZM2G344799, GRMZM2G072088, GRMZM2G122239, GRMZM2G170382,
GRMZM2G155312, GRMZM2G018721, GRMZM2G467466, GRMZM2G166445, GRMZM2G089676, GRMZM2G098904, GRMZM2G098796, GRMZM2G028432, GRMZM2G023313, GRMZM2G103119, GRMZM5G884432, GRMZM2G044143, GRMZM2G362631, GRMZM2G115516, GRMZM2G091995, GRMZM2G090627, GRMZM2G017982

Family: SBP
